Pathway: beta-Lactam resistance - Hyphomicrobium sp. MC1
KEGG pathway hmc01501
Organism: Hyphomicrobium sp. MC1 (Prokaryotes > Bacteria > Alphaproteobacteria > Hyphomicrobium)
Genes are placed on KEGG's reference pathway by orthology. The organism may not use every step.
Class: Human Diseases > Drug resistance: antimicrobial

The beta-lactam antibiotics are the most widely used group of antibiotics, which exert their effect by interfering with the structural crosslinking of peptidoglycans in bacterial cell walls. Over the past decades, a rapid increase in the number of beta-lactam-resistant clinical isolates is observed. Bacterial resistance to beta-lactam antibiotics can be achieved by any of the following strategies: producing inactivating enzymes called beta-lactamases, altering the beta-lactam targets of penicillin-binding proteins (PBPs), reducing transport of beta-lactams into the periplasmic space via changes in porins, and using the mechanisms for exclusion of beta-lactams by way of efflux pumps. Resistance may result from intrinsic properties of organisms, through gene mutations, and through plasmid- and transposon-specified genes.

## Interactions and regulation (reference wiring, genes placed by orthology)
* bla inhibits beta-Lactam antibiotics.
* beta-Lactam antibiotics inhibits pbpC/HYPMC_3195 [mrcA]/HYPMC_2405 [mrcA], mrdA, ftsI and the complex of HYPMC_1786 [acrB]/HYPMC_1746 [acrB]/HYPMC_1327 [acrB] + HYPMC_1328 [acrA]/HYPMC_1745 [acrA]/HYPMC_1785 [acrA] + HYPMC_2709 [tolC]/HYPMC_1784 [tolC].

## Genes
* HYPMC_0779: Glycoside hydrolase family 3 domain protein [K01207; EC 3.2.1.52]
* HYPMC_2691: putative beta N-acetyl-glucosaminidase (nagZ-like) [K01207; EC 3.2.1.52]
* bla (HYPMC_4554): Beta-lactamase AST-1 [K17836; EC 3.5.2.6]
* HYPMC_1328: RND efflux transporter, MFP subunit [K03585]
* HYPMC_1745: RND efflux transporter, MFP subunit [K03585]
* HYPMC_1785: RND efflux transporter, MFP subunit [K03585]
* HYPMC_1786: RND efflux transporter, HAE1 family, translocase subunit [K18138]
* HYPMC_1746: RND efflux transporter, HAE1 family, translocase subunit [K18138]
* HYPMC_1327: RND efflux transporter, HAE1 family, translocase subunit [K18138]
* HYPMC_2709: putative RND efflux transporter, OMP subunit [K12340]
* HYPMC_1784: Type I secretion outer membrane protein, TolC family [K12340]
* HYPMC_3195: putative bifunctional N-terminal transglycosylase/C-terminal transpeptidase precursor [K05366; EC 2.4.99.28, 3.4.16.4]
* HYPMC_2405: putative penicillin-binding protein [K05366; EC 2.4.99.28, 3.4.16.4]
* pbpC (HYPMC_0009): penicillin-binding protein [K05366; EC 2.4.99.28, 3.4.16.4]
* mrdA (HYPMC_1475): Penicillin-binding protein 2 [K05515; EC 3.4.16.4]
* ftsI (HYPMC_0330): Peptidoglycan glycosyltransferase (penicillin-binding protein) [K03587; EC 3.4.16.4]
